Protein neddylation in Guillardia theta CCMP2712

Class: Protein modification. Proteins placed by automatic annotation (unreviewed entries).

Other members. Genes: GUITHDRAFT_111018 (L1J4A6)
